Organism: Mus musculus (translated from human by orthology)

Regulation collected from pathway and interaction resources:
- Creb1 (Cyclic AMP-responsive element-binding protein 1) activates [this gene product] [SPIKE; PMID 20864035]
- Foxp3 (Forkhead box protein P3) regulates transcription of [this gene product] [HTRIdb; PMID 20554955]

Target: Lpcat4
Identifier: Q6NVG1
Protein name: Lysophospholipid acyltransferase LPCAT4